Glycolysis / Gluconeogenesis in Faecalibacillus intestinalis
Subsystem of 1982626.4 (emmamglass/ProbioticsAndWomensHealth), a genome-scale metabolic model of Faecalibacillus intestinalis. It holds 26 reactions and 76 genes.
The model file names no subsystems; reactions are grouped by the subsystem or pathway that their identifiers have in BiGG, VMH, KEGG or MetaCyc, so a group may be only a fragment of its pathway.
Identifiers like salx:SALLE_v1c03860 are KEGG genes, often of other species, which seem to stand in for this genome's matching genes.

- Glucose-1-phosphate <=> D-glucose-6-phosphate in the cytosol. Phosphoglucomutase (EC 5.4.2.2, 5.4.2.5), encoded by salx:SALLE_v1c03860 or erm:EYR00_10860.
- D-glucose-6-phosphate <=> beta-D-Glucose 6-phosphate in the cytosol. Glucose-6-Phosphate Isomerase (EC 5.1.3.15, 5.3.1.9), encoded by erm:EYR00_06560 or erd:G7062_03030.
- Salicin-6P + H2O <=> Saligenin + beta-D-Glucose 6-phosphate in the cytosol. Salicin 6-phosphate glucohydrolase (EC 3.2.1.86), encoded by erm:EYR00_13765 or erm:EYR00_07500 or erm:EYR00_00545 or ciu:G4D55_09455 or erm:EYR00_04645 or efc:EFAU004_00368 or csr:Cspa_c47730 or cbv:U729_1026 or ebm:SG0102_00080 or erm:EYR00_06920 or laca:LAC1533_2269 or spat:A0O21_05415 or csr:Cspa_c10510 or erm:EYR00_12035 or erm:EYR00_11150 or erm:EYR00_01930 or erm:EYR00_01990 or erm:EYR00_10095 or erm:EYR00_10105 or cia:BEN51_10300 or caer:CSV91_07785 or erm:EYR00_01420 or aarg:Aargi30884_19660 or aarg:Aargi30884_17620 or erb:A4V01_09030 or sgoe:A8O29_006330 or erm:EYR00_13655 or sof:NCTC11214_02786 or erm:EYR00_01400.
- Arbutin-6P + H2O <=> Quinol + beta-D-Glucose 6-phosphate in the cytosol. Arbutin 6-phosphate glucohydrolase (EC 3.2.1.86), encoded by erm:EYR00_13765 or erm:EYR00_07500 or erm:EYR00_00545 or ciu:G4D55_09455 or erm:EYR00_04645 or efc:EFAU004_00368 or csr:Cspa_c47730 or cbv:U729_1026 or ebm:SG0102_00080 or erm:EYR00_06920 or laca:LAC1533_2269 or spat:A0O21_05415 or csr:Cspa_c10510 or erm:EYR00_12035 or erm:EYR00_11150 or erm:EYR00_01930 or erm:EYR00_01990 or erm:EYR00_10095 or erm:EYR00_10105 or cia:BEN51_10300 or caer:CSV91_07785 or erm:EYR00_01420 or aarg:Aargi30884_19660 or aarg:Aargi30884_17620 or erb:A4V01_09030 or sgoe:A8O29_006330 or erm:EYR00_13655 or sof:NCTC11214_02786 or erm:EYR00_01400.
- beta-D-Glucose 6-phosphate <=> D-fructose-6-phosphate in the cytosol. Glucose-6-Phosphate Isomerase (EC 5.3.1.9), encoded by erm:EYR00_06560 or erd:G7062_03030.
- ATP + beta-D-Glucose <=> ADP + H+ + beta-D-Glucose 6-phosphate in the cytosol. Glucokinase (EC 2.7.1.1, 2.7.1.2), encoded by pbh:AAW51_3022 or vne:CFK40_04740 or erm:EYR00_06775 or rgu:A4W93_04245 or byi:BYI23_A007240 or masw:AM586_23275 or myl:C3E77_01360 or rge:RGE_02550 or jas:FJQ89_01375 or muh:HYN43_011740 or prr:AT705_23935 or brh:RBRH_01407 or cbe:Cbei_4565.
- D-Glucose <=> beta-D-Glucose in the cytosol. Aldose 1-epimerase (EC 5.1.3.3), encoded by synp:Syn7502_02178 or erm:EYR00_05085.
- Ethanol + NAD <=> NADH + H+ + Acetaldehyde in the cytosol. ALCOHOL-DEHYDROG-RXN (EC 1.1.1.1, 1.1.1.71), encoded by erm:EYR00_13315 or gao:A2G06_10135.
- ATP + 3-Phosphoglycerate <=> ADP + 1,3-Bisphospho-D-glycerate in the cytosol. 3-PGK (EC 2.7.2.3), encoded by dsd:GD606_04755 or erm:EYR00_14125.
- NAD + Phosphate + Glyceraldehyde3-phosphate <=> 1,3-Bisphospho-D-glycerate + NADH + H+ in the cytosol. 3-phosphoglyceraldehyde dehydrogenase (EC 1.2.1.12, 1.2.1.59), encoded by erm:EYR00_02360.
- Salicin + Protein N-pros-phosphohistidine <=> Salicin-6P + Protein histidine in the cytosol. Protein-N(pai)-phosphohistidine:sugar N(pai)-phosphotransferase (EC 2.7.1.69), encoded by phx:KGNDJEFE_00644.
- Protein N-pros-phosphohistidine + ALPHA-D-GLUCOSE <=> 6-O-phosphonato-alpha-D-glucopyranose + Protein histidine in the cytosol. Protein-N(pai)-phosphohistidine:sugar N(pai)-phosphotransferase (EC 2.7.1.69), encoded by erm:EYR00_00740 or phx:KGNDJEFE_00644 or pbj:VN24_19915.
- Ursin + Protein N-pros-phosphohistidine <=> Arbutin-6P + Protein histidine in the cytosol. Protein-N(pai)-phosphohistidine:sugar N(pai)-phosphotransferase (EC 2.7.1.69), encoded by phx:KGNDJEFE_00644.
- 6-O-phosphonato-alpha-D-glucopyranose <=> 6-O-phosphonato-beta-D-fructofuranose in the cytosol. RXN-6182 (EC 5.3.1.9), encoded by erm:EYR00_06560 or erd:G7062_03030.
- ATP + 6-O-phosphonato-beta-D-fructofuranose <=> ADP + H+ + 1,6-di-O-phosphonato-beta-D-fructofuranose in the cytosol. 6-phosphofructokinase (EC 2.7.1.11), encoded by erm:EYR00_14825 or erm:EYR00_04525 or ebm:SG0102_16270 or erm:EYR00_05475 or erm:EYR00_04940.
- 1,6-di-O-phosphonato-beta-D-fructofuranose <=> Glycerone-phosphate + Glyceraldehyde3-phosphate in the cytosol. 1,6-Diphosphofructose aldolase (EC 4.1.2.13), encoded by erm:EYR00_01705.
- Glyceraldehyde3-phosphate <=> Glycerone-phosphate in the cytosol. Triosephosphate Isomerase (EC 5.3.1.1), encoded by erm:EYR00_14120.
- ATP + ALPHA-D-GLUCOSE <=> ADP + H+ + 6-O-phosphonato-alpha-D-glucopyranose in the cytosol. ATP:alpha-D-glucose 6-phosphotransferase (EC 2.7.1.1, 2.7.1.2), encoded by pbh:AAW51_3022 or vne:CFK40_04740 or erm:EYR00_06775 or rgu:A4W93_04245 or byi:BYI23_A007240 or masw:AM586_23275 or myl:C3E77_01360 or rge:RGE_02550 or jas:FJQ89_01375 or muh:HYN43_011740 or prr:AT705_23935 or brh:RBRH_01407 or cbe:Cbei_4565.
- 3-Phosphoglycerate <=> 2-Phospho-D-glycerate in the cytosol. 2-Phospho-D-glycerate 2,3-phosphomutase (EC 5.4.2.1, 5.4.2.11, 5.4.2.12), encoded by seqi:A6J79_07920 or strs:SSAL8618_05235 or erm:EYR00_04505.
- 2-Phospho-D-glycerate <=> H2O + Phosphoenolpyruvate in the cytosol. 14-3-2-protein (EC 4.2.1.11), encoded by erm:EYR00_08445 or pfla:Pflav_081640.
- ADP + Phosphoenolpyruvate + H+ <=> ATP + Pyruvate in the cytosol. ATP:pyruvate 2-O-phosphotransferase (EC 2.7.1.40), encoded by erm:EYR00_04945 or erm:EYR00_05125.
- Pyruvate + TPP + H+ => CO2 + 2-Hydroxyethyl-ThPP in the cytosol. pyruvate dehydrogenase E1 component alpha subunit (EC 1.2.4.1, 2.2.1.6, 4.1.1.1), encoded by erm:EYR00_14205 or erm:EYR00_14235.
- CoA + Pyruvate + 2 Oxidizedferredoxin <=> CO2 + Acetyl-CoA + H+ + 2 Reducedferredoxin in the cytosol. pyruvate synthase (EC 1.2.7.-, 1.2.7.1), encoded by erm:EYR00_06400.
- ATP + Oxaloacetate <=> ADP + CO2 + Phosphoenolpyruvate in the cytosol. ATP:oxaloacetate carboxy-lyase (transphosphorylating) (EC 4.1.1.49), encoded by lot:AXF11_00420.
- Dihydrolipoamide-E + NAD <=> Enzyme N6-(lipoyl)lysine + NADH + H+ in the cytosol. Enzyme N6-(Dihydrolipoyl)Lysine:Nad+ Oxidoreductase; Dihydrolipoyl Dehydrogenase (EC 1.8.1.4), encoded by gfl:GRFL_0226.
- H2O + Glucose-1-phosphate => Phosphate + ALPHA-D-GLUCOSE in the cytosol. Alpha-D-Glucose-1-Phosphate Phosphohydrolase (EC 3.1.3.10), encoded by cbei:LF65_04951.